# Starch and sucrose metabolism - Agrobacterium rubi
KEGG pathway arui00500
Organism: Agrobacterium rubi (Prokaryotes > Bacteria > Alphaproteobacteria > Agrobacterium)
Genes are placed on KEGG's reference pathway by orthology. The organism may not use every step.
Class: Metabolism > Carbohydrate metabolism

## Trehalose biosynthesis, D-glucose-1P => trehalose (module M00565, complete in this genome)
1. D-Glucose 1-phosphate => ADP-glucose. ATP + D-Glucose 1-phosphate <=> Diphosphate + ADP-glucose (R00948, EC 2.7.7.27). Catalysed by glucose-1-phosphate adenylyltransferase: glgC (G6M88_05470).
2. ADP-glucose => Amylose. ADP-glucose + Amylose <=> ADP + Amylose (R02421, EC 2.4.1.21). Catalysed by starch synthase: glgA (G6M88_05475).
3. Amylose <=> Starch (R02110, EC 2.4.1.18). Catalysed by 1,4-alpha-glucan branching enzyme: glgB (G6M88_05465).
4. Starch => Maltodextrin. Starch + n H2O <=> (n+1) Maltodextrin (R11261, EC 3.2.1.68). Catalysed by isoamylase: glgX (G6M88_02135).
5. Maltodextrin <=> 1-alpha-D-[(1->4)-alpha-D-Glucosyl](n-1)-alpha-D-glucopyranoside (R01824, EC 5.4.99.15). Catalysed by (1->4)-alpha-D-glucan 1-alpha-D-glucosylmutase: treY (G6M88_21725).
6. 1-alpha-D-[(1->4)-alpha-D-Glucosyl](n-1)-alpha-D-glucopyranoside => alpha,alpha-Trehalose. 1-alpha-D-[(1->4)-alpha-D-Glucosyl](n-1)-alpha-D-glucopyranoside + H2O <=> alpha,alpha-Trehalose + Maltodextrin (R11256, EC 3.2.1.141). Catalysed by maltooligosyltrehalose trehalohydrolase: treZ (G6M88_21730).

## Glycogen degradation, glycogen => glucose-6P (module M00855, partly present)
1. Starch => D-Glucose 1-phosphate. Starch + Orthophosphate <=> Amylose + D-Glucose 1-phosphate (R02111, EC 2.4.1.1). Catalysed by glycogen phosphorylase: G6M88_05460; glycogen debranching enzyme: glgX (G6M88_05485).
2. D-Glucose 1-phosphate <=> D-Glucose 6-phosphate (R08639, EC 5.4.2.2). Catalysed by phosphoglucomutase: G6M88_05480.

## Further reactions
- D-Glucose 1-phosphate => UDP-glucose. UTP + D-Glucose 1-phosphate <=> Diphosphate + UDP-glucose (R00289, EC 2.7.7.9). Catalysed by UTP--glucose-1-phosphate uridylyltransferase: galU (G6M88_05165), G6M88_19840.
- D-Glucose => D-Glucose 6-phosphate. ATP + D-Glucose <=> ADP + D-Glucose 6-phosphate (R00299, EC 2.7.1.2). Catalysed by glucokinase: G6M88_08555.
- D-Glucose 6-phosphate <=> D-Fructose 6-phosphate (R00771, EC 5.3.1.9). Catalysed by glucose-6-phosphate isomerase: pgi (G6M88_09345).
- Cellobiose => D-Glucose. Cellobiose + H2O <=> 2 D-Glucose (R00306, EC 3.2.1.21). Catalysed by beta-glucosidase: G6M88_16205; beta-glucosidase: G6M88_19750.
- Cellodextrin => Cellobiose + D-Glucose. Cellodextrin + (n-2) H2O <=> (n-2) D-Glucose + Cellobiose (R02887, EC 3.2.1.21). Catalysed by beta-glucosidase: G6M88_16205; beta-glucosidase: G6M88_19750.
- Maltose => D-Glucose. Maltose + H2O <=> 2 D-Glucose (R00028, EC 3.2.1.20). Catalysed by alpha-glucosidase: G6M88_04015, G6M88_10175.
- Sucrose => D-Glucose + D-Fructose. Sucrose + H2O <=> D-Fructose + D-Glucose (R00801, EC 3.2.1.20, 3.2.1.26). Catalysed by alpha-glucosidase: G6M88_04015, G6M88_10175; beta-fructofuranosidase: G6M88_11910.
- D-Fructose => D-Fructose 6-phosphate. ATP + D-Fructose <=> ADP + D-Fructose 6-phosphate (R00760, EC 2.7.1.4). Catalysed by fructokinase: G6M88_09310.
- Sucrose <=> D-Fructose + D-Glucose 1-phosphate. Sucrose + Orthophosphate <=> D-Fructose + D-Glucose 1-phosphate (R00803, EC 2.4.1.7). Catalysed by sucrose phosphorylase: G6M88_25005.
- Sucrose 6-phosphate => D-Fructose + D-Glucose 6-phosphate. Sucrose 6-phosphate + H2O <=> D-Fructose + D-Glucose 6-phosphate (R03921, EC 3.2.1.26). Catalysed by beta-fructofuranosidase: G6M88_11910.
- beta-D-Glucoside => D-Glucose. beta-D-Glucoside + H2O <=> D-Glucose + ROH (R03527, EC 3.2.1.21). Catalysed by beta-glucosidase: G6M88_16205; beta-glucosidase: G6M88_19750.

## Modules complete in this genome
- Trehalose biosynthesis, D-glucose-1P => trehalose (M00565)
- Glycogen biosynthesis, glucose-1P => glycogen/starch (M00854)
